A KEGG organism pathway
Organism: Chlorella variabilis (Eukaryotes > Plants > Green algae > Trebouxiophyceae)
Derived from the reference map by orthology, which does not show that the pathway is active here.

Genes:
- CHLNCDRAFT_37369: casein protein kinase 2 alpha subunit [K03097; EC 2.7.11.1]
- CHLNCDRAFT_11464: hypothetical protein [K03115]
- CHLNCDRAFT_6949: hypothetical protein [K10143; EC 2.3.2.27]
- CHLNCDRAFT_142774: hypothetical protein [K16240]

This pathway is Circadian rhythm - plant - Chlorella variabilis.
KEGG pathway cvr04712
Class: Organismal Systems > Environmental adaptation
